Pathway: Phosphonate and phosphinate metabolism - Paraburkholderia caledonica
KEGG pathway pcj00440
Organism: Paraburkholderia caledonica (Prokaryotes > Bacteria > Betaproteobacteria > Paraburkholderia)
Derived from the reference map by orthology, which does not show that the pathway is active here.
Only part of this genome's gene assignments is listed here.
Class: Metabolism > Metabolism of other amino acids

## Reactions
  Phosphoenolpyruvate <=> 3-Phosphonopyruvate (R00661, EC 5.4.2.9). Catalysed by phosphoenolpyruvate phosphomutase: aepX (CUJ87_30240).
  3-Phosphonopyruvate => Phosphonoacetaldehyde. 3-Phosphonopyruvate <=> Phosphonoacetaldehyde + CO2 (R04053, EC 4.1.1.82). Catalysed by phosphonopyruvate decarboxylase: aepY (CUJ87_30245).
  Phosphonoacetaldehyde => Acetaldehyde. Phosphonoacetaldehyde + H2O <=> Acetaldehyde + Orthophosphate (R00747, EC 3.11.1.1). Catalysed by phosphonoacetaldehyde hydrolase: CUJ87_08625.
  Phosphonoacetaldehyde => Phosphonoacetate. Phosphonoacetaldehyde + NAD+ + H2O <=> Phosphonoacetate + NADH + H+ (R04251, EC 1.2.1.-). Catalysed by phosphonoacetaldehyde dehydrogenase: phnY (CUJ87_19135).
  Phosphonoacetate => Acetate. Phosphonoacetate + H2O <=> Acetate + Orthophosphate (R00318, EC 3.11.1.2). Catalysed by phosphonoacetate hydrolase: phnA (CUJ87_19130).
